Organism: Sorghum bicolor
Source: PlantRegMap (part 1 of 5)
Method: promoter scan with the factor's binding motif, no further support

Genes with the motif in their promoter (7899):
Sobic.006G269300, Sobic.001G154900, Sobic.007G075800, Sobic.001G144200, Sobic.001G435400, Sobic.003G255200, Sobic.002G054300, Sobic.006G014500, Sobic.006G213400, Sobic.006G116500, Sobic.006G015700, Sobic.004G016600, Sobic.003G228100, Sobic.010G089800, Sobic.001G460700, Sobic.009G174150, Sobic.002G386300, Sobic.005G124200, Sobic.003G109832, Sobic.004G127350, Sobic.007G130100, Sobic.001G036600, Sobic.008G175966, Sobic.006G207500, Sobic.003G283300,
Sobic.004G296000, Sobic.002G140600, Sobic.010G172700, Sobic.001G382500, Sobic.005G167100, Sobic.002G242000, Sobic.008G076200, Sobic.009G150500, Sobic.002G414400, Sobic.001G272600, Sobic.009G068400, Sobic.006G229500, Sobic.003G294000, Sobic.009G197300, Sobic.004G282700, Sobic.002G199650, Sobic.002G256900, Sobic.004G130100, Sobic.003G357900, Sobic.010G170600, Sobic.002G256601, Sobic.006G109300, Sobic.006G197300, Sobic.005G192300, Sobic.004G353000,
Sobic.010G261700, Sobic.008G020800, Sobic.003G418766, Sobic.008G098600, Sobic.009G137900, Sobic.003G092500, Sobic.003G222500, Sobic.007G014000, Sobic.009G008800, Sobic.009G028901, Sobic.008G017850, Sobic.005G213700, Sobic.002G255700, Sobic.010G089850, Sobic.006G157000, Sobic.006G124900, Sobic.005G040500, Sobic.003G220700, Sobic.007G012800, Sobic.002G125500, Sobic.002G240200, Sobic.004G278800, Sobic.008G172100, Sobic.002G331100, Sobic.005G229232,
Sobic.010G143600, Sobic.007G161100, Sobic.005G111400, Sobic.002G000500, Sobic.010G000401, Sobic.005G083160, Sobic.006G050300, Sobic.005G011100, Sobic.010G219100, Sobic.009G004300, Sobic.005G030850, Sobic.006G016800, Sobic.002G271300, Sobic.006G027500, Sobic.001G250000, Sobic.008G088000, Sobic.004G012300, Sobic.010G202200, Sobic.001G401975, Sobic.003G030600, Sobic.010G041201, Sobic.004G008500, Sobic.001G288100, Sobic.010G022300, Sobic.002G006001,
Sobic.003G445600, Sobic.007G167400, Sobic.010G142700, Sobic.003G028900, Sobic.007G126800, Sobic.008G124100, Sobic.010G232000, Sobic.006G068400, Sobic.007G162800, Sobic.002G421350, Sobic.002G430500, Sobic.005G038300, Sobic.004G023500, Sobic.001G346200, Sobic.006G056800, Sobic.004G230600, Sobic.003G093300, Sobic.004G250700, Sobic.003G009600, Sobic.004G354301, Sobic.001G009100, Sobic.003G113300, Sobic.006G105300, Sobic.005G017300, Sobic.010G278700,
Sobic.005G152000, Sobic.008G020200, Sobic.003G035332, Sobic.009G177901, Sobic.004G358301, Sobic.006G046300, Sobic.001G405200, Sobic.001G209300, Sobic.010G227600, Sobic.009G071000, Sobic.007G207700, Sobic.006G070564, Sobic.005G087500, Sobic.006G233900, Sobic.002G307200, Sobic.001G461600, Sobic.004G252200, Sobic.004G012200, Sobic.009G130700, Sobic.004G068900, Sobic.009G143700, Sobic.001G465400, Sobic.006G116100, Sobic.001G095300, Sobic.006G190400,
Sobic.001G505900, Sobic.001G203200, Sobic.005G121600, Sobic.008G053000, Sobic.003G134400, Sobic.005G117600, Sobic.008G053500, Sobic.010G236800, Sobic.004G165800, Sobic.005G053001, Sobic.010G192700, Sobic.006G177900, Sobic.002G048501, Sobic.002G353500, Sobic.003G438900, Sobic.002G327600, Sobic.004G067400, Sobic.010G133200, Sobic.010G226600, Sobic.006G100332, Sobic.005G216300, Sobic.002G360500, Sobic.002G269600, Sobic.001G141400, Sobic.001G456300,
Sobic.004G264300, Sobic.004G094400, Sobic.002G373400, Sobic.004G070900, Sobic.010G081950, Sobic.003G436500, Sobic.003G079300, Sobic.001G026200, Sobic.005G216500, Sobic.002G278800, Sobic.008G147000, Sobic.004G070800, Sobic.005G078800, Sobic.003G005100, Sobic.007G005400, Sobic.001G527200, Sobic.004G094150, Sobic.009G055100, Sobic.009G002300, Sobic.004G227550, Sobic.008G114900, Sobic.008G078200, Sobic.002G074000, Sobic.003G123100, Sobic.003G007400,
Sobic.004G281200, Sobic.008G151600, Sobic.005G147100, Sobic.009G096566, Sobic.004G036200, Sobic.002G019500, Sobic.005G100600, Sobic.004G107600, Sobic.003G329600, Sobic.008G123350, Sobic.004G004100, Sobic.003G440700, Sobic.010G270800, Sobic.001G247000, Sobic.004G282933, Sobic.003G237800, Sobic.004G304550, Sobic.007G124400, Sobic.005G210400, Sobic.010G256932, Sobic.006G028900, Sobic.009G217000, Sobic.003G258500, Sobic.004G092500, Sobic.007G111700,
Sobic.006G247300, Sobic.010G178700, Sobic.010G082100, Sobic.010G147833, Sobic.006G116700, Sobic.001G099400, Sobic.010G008500, Sobic.002G039200, Sobic.009G113500, Sobic.003G203800, Sobic.007G048900, Sobic.003G100200, Sobic.010G190800, Sobic.007G090400, Sobic.001G222200, Sobic.004G355200, Sobic.001G483800, Sobic.001G153900, Sobic.001G345366, Sobic.008G173300, Sobic.003G092800, Sobic.005G132501, Sobic.003G415600, Sobic.009G163500, Sobic.006G012900,
Sobic.002G369200, Sobic.010G066800, Sobic.005G178300, Sobic.001G116700, Sobic.007G141600, Sobic.009G257900, Sobic.003G001200, Sobic.009G070400, Sobic.001G123500, Sobic.002G198000, Sobic.007G159300, Sobic.008G101800, Sobic.001G517700, Sobic.007G125500, Sobic.006G045200, Sobic.007G095850, Sobic.002G003300, Sobic.008G041900, Sobic.002G379400, Sobic.001G096200, Sobic.004G239000, Sobic.009G146000, Sobic.002G205600, Sobic.005G150150, Sobic.004G007900,
Sobic.005G077966, Sobic.006G242600, Sobic.005G223600, Sobic.009G193700, Sobic.010G270100, Sobic.005G048400, Sobic.003G117800, Sobic.007G173100, Sobic.004G124000, Sobic.003G320200, Sobic.002G239400, Sobic.003G016200, Sobic.010G209400, Sobic.002G295800, Sobic.009G005100, Sobic.001G174200, Sobic.006G124300, Sobic.002G398600, Sobic.004G273500, Sobic.002G255901, Sobic.004G199100, Sobic.010G095100, Sobic.006G096800, Sobic.003G078100, Sobic.004G007100,
Sobic.003G430800, Sobic.002G228900, Sobic.008G045900, Sobic.005G228100, Sobic.002G339600, Sobic.004G085900, Sobic.001G351000, Sobic.008G021300, Sobic.001G008500, Sobic.001G222550, Sobic.004G046300, Sobic.007G090448, Sobic.004G138750, Sobic.004G068200, Sobic.010G158900, Sobic.002G005300, Sobic.002G004000, Sobic.004G149800, Sobic.007G015900, Sobic.010G077500, Sobic.004G107800, Sobic.002G040201, Sobic.010G166600, Sobic.003G231000, Sobic.008G141200,
Sobic.001G247300, Sobic.006G029550, Sobic.001G423300, Sobic.009G168400, Sobic.001G067900, Sobic.006G123650, Sobic.001G017200, Sobic.001G212200, Sobic.008G018600, Sobic.007G092400, Sobic.007G035100, Sobic.004G222600, Sobic.003G252300, Sobic.001G283400, Sobic.005G165800, Sobic.003G012800, Sobic.001G246800, Sobic.008G064750, Sobic.003G161500, Sobic.005G165500, Sobic.009G162100, Sobic.010G070900, Sobic.009G109101, Sobic.004G282100, Sobic.005G226800,
Sobic.010G223900, Sobic.010G201388, Sobic.004G076400, Sobic.003G052400, Sobic.006G233500, Sobic.001G389000, Sobic.006G074000, Sobic.010G159400, Sobic.004G021200, Sobic.006G100600, Sobic.004G315000, Sobic.007G053700, Sobic.007G224000, Sobic.003G434000, Sobic.003G084800, Sobic.010G094301, Sobic.006G221700, Sobic.001G424500, Sobic.010G263200, Sobic.003G380300, Sobic.006G031701, Sobic.009G044300, Sobic.008G097600, Sobic.003G394400, Sobic.001G256300,
Sobic.007G072800, Sobic.008G130800, Sobic.007G182200, Sobic.006G073900, Sobic.001G195550, Sobic.003G145100, Sobic.002G405750, Sobic.007G090600, Sobic.001G084700, Sobic.001G416900, Sobic.001G080000, Sobic.002G154700, Sobic.008G153600, Sobic.003G338600, Sobic.007G225300, Sobic.001G409100, Sobic.009G241700, Sobic.002G245100, Sobic.002G250300, Sobic.008G191100, Sobic.005G031800, Sobic.001G261408, Sobic.002G305300, Sobic.004G096801, Sobic.006G209850,
Sobic.007G224200, Sobic.009G001100, Sobic.005G229166, Sobic.007G172600, Sobic.001G393300, Sobic.005G222300, Sobic.003G339800, Sobic.003G354900, Sobic.007G221600, Sobic.010G235500, Sobic.010G228100, Sobic.007G200900, Sobic.002G017400, Sobic.010G167700, Sobic.007G201100, Sobic.001G277500, Sobic.010G152900, Sobic.010G083550, Sobic.006G250100, Sobic.005G231300, Sobic.010G091333, Sobic.008G164600, Sobic.007G180900, Sobic.008G176000, Sobic.010G016400,
Sobic.010G260700, Sobic.003G407200, Sobic.008G024000, Sobic.002G249500, Sobic.006G150800, Sobic.003G057050, Sobic.009G109700, Sobic.003G090700, Sobic.001G305550, Sobic.010G005300, Sobic.001G082000, Sobic.008G028700, Sobic.003G439200, Sobic.004G242000, Sobic.005G197000, Sobic.001G168800, Sobic.004G046900, Sobic.002G030500, Sobic.003G409200, Sobic.006G036400, Sobic.002G124700, Sobic.007G031100, Sobic.002G268500, Sobic.004G103600, Sobic.004G243800,
Sobic.010G278300, Sobic.004G244700, Sobic.002G020400, Sobic.008G178400, Sobic.003G062700, Sobic.001G005700, Sobic.004G198701, Sobic.009G128700, Sobic.004G020150, Sobic.002G096000, Sobic.004G073700, Sobic.001G323400, Sobic.001G083800, Sobic.003G177800, Sobic.004G099900, Sobic.004G012501, Sobic.001G081300, Sobic.006G116400, Sobic.001G000800, Sobic.001G135200, Sobic.005G114600, Sobic.006G219900, Sobic.010G246500, Sobic.008G144800, Sobic.001G068200,
Sobic.010G008433, Sobic.004G109900, Sobic.003G101850, Sobic.001G345100, Sobic.002G370500, Sobic.003G060500, Sobic.005G135533, Sobic.002G122600, Sobic.002G216600, Sobic.002G010000, Sobic.006G080800, Sobic.010G176101, Sobic.005G192100, Sobic.004G142900, Sobic.010G014300, Sobic.004G239400, Sobic.009G037050, Sobic.004G276166, Sobic.006G280050, Sobic.006G046900, Sobic.009G025500, Sobic.010G279600, Sobic.004G013800, Sobic.004G253200, Sobic.010G046900,
Sobic.007G055300, Sobic.003G444300, Sobic.006G018100, Sobic.008G088860, Sobic.002G328200, Sobic.001G027600, Sobic.006G255800, Sobic.009G191700, Sobic.001G325100, Sobic.001G352666, Sobic.001G384000, Sobic.009G030400, Sobic.003G010900, Sobic.005G096300, Sobic.004G231600, Sobic.007G127100, Sobic.006G216100, Sobic.009G076800, Sobic.009G075400, Sobic.005G027680, Sobic.001G184300, Sobic.008G032100, Sobic.001G448200, Sobic.002G430000, Sobic.007G143800,
Sobic.002G045000, Sobic.009G084000, Sobic.001G137200, Sobic.001G150200, Sobic.003G036200, Sobic.007G067600, Sobic.002G289701, Sobic.002G311700, Sobic.010G229600, Sobic.004G353650, Sobic.004G229300, Sobic.010G023800, Sobic.002G022000, Sobic.005G124500, Sobic.005G197200, Sobic.001G037200, Sobic.010G229100, Sobic.009G191200, Sobic.001G212600, Sobic.005G166900, Sobic.001G343300, Sobic.010G037800, Sobic.005G216800, Sobic.009G002100, Sobic.010G109400,
Sobic.003G416700, Sobic.008G105300, Sobic.004G323600, Sobic.001G528300, Sobic.003G311000, Sobic.009G206100, Sobic.003G300600, Sobic.005G004500, Sobic.010G055300, Sobic.002G096800, Sobic.010G165100, Sobic.001G145900, Sobic.001G288200, Sobic.001G513000, Sobic.010G249600, Sobic.004G170400, Sobic.001G049300, Sobic.002G390900, Sobic.006G111200, Sobic.005G064200, Sobic.002G318700, Sobic.004G208301, Sobic.009G253300, Sobic.008G058000, Sobic.004G230800,
Sobic.003G152600, Sobic.007G208100, Sobic.010G071600, Sobic.004G095400, Sobic.009G152400, Sobic.004G144050, Sobic.003G383700, Sobic.002G084800, Sobic.004G052800, Sobic.001G026600, Sobic.009G102200, Sobic.004G007850, Sobic.005G141300, Sobic.003G017200, Sobic.001G359400, Sobic.004G304700, Sobic.002G030900, Sobic.001G024900, Sobic.005G151350, Sobic.005G001000, Sobic.001G380900, Sobic.003G039200, Sobic.005G171800, Sobic.006G001700, Sobic.005G088300,
Sobic.004G239700, Sobic.004G245700, Sobic.004G074900, Sobic.003G261900, Sobic.009G138200, Sobic.002G082800, Sobic.001G146000, Sobic.005G140200, Sobic.002G254200, Sobic.007G113200, Sobic.009G017100, Sobic.003G076500, Sobic.001G402600, Sobic.007G006400, Sobic.005G014400, Sobic.006G038350, Sobic.002G251400, Sobic.003G140800, Sobic.003G123500, Sobic.009G124850, Sobic.001G452300, Sobic.005G044100, Sobic.001G154450, Sobic.002G030300, Sobic.001G331301,
Sobic.003G380800, Sobic.001G157100, Sobic.005G176100, Sobic.010G156100, Sobic.001G508900, Sobic.003G264800, Sobic.001G348000, Sobic.007G212500, Sobic.009G136200, Sobic.004G348100, Sobic.009G012550, Sobic.003G423100, Sobic.008G016300, Sobic.007G183900, Sobic.002G086300, Sobic.003G389100, Sobic.002G135300, Sobic.004G344500, Sobic.003G273500, Sobic.002G281500, Sobic.004G100200, Sobic.003G051100, Sobic.004G046850, Sobic.001G193000, Sobic.010G051600,
Sobic.003G199900, Sobic.002G260200, Sobic.001G107500, Sobic.003G390100, Sobic.006G044000, Sobic.006G050800, Sobic.003G202800, Sobic.008G184800, Sobic.002G143832, Sobic.004G097300, Sobic.001G242800, Sobic.002G138600, Sobic.008G083600, Sobic.004G351400, Sobic.004G177600, Sobic.008G163200, Sobic.007G181801, Sobic.001G237900, Sobic.001G175600, Sobic.002G042500, Sobic.005G110418, Sobic.003G037000, Sobic.009G185400, Sobic.003G377600, Sobic.001G269300,
Sobic.004G312300, Sobic.009G213950, Sobic.007G202800, Sobic.002G217200, Sobic.005G111800, Sobic.002G147466, Sobic.006G090300, Sobic.006G104400, Sobic.001G350900, Sobic.002G167800, Sobic.009G028100, Sobic.001G154500, Sobic.005G109300, Sobic.005G144400, Sobic.005G021200, Sobic.002G331000, Sobic.004G034900, Sobic.004G278650, Sobic.007G076500, Sobic.008G176600, Sobic.006G001100, Sobic.005G149300, Sobic.010G278200, Sobic.009G102700, Sobic.010G036750,
Sobic.008G173200, Sobic.K004100, Sobic.001G066600, Sobic.003G319700, Sobic.009G001800, Sobic.008G151300, Sobic.004G239200, Sobic.003G423000, Sobic.005G102401, Sobic.010G024800, Sobic.002G340900, Sobic.001G098400, Sobic.010G211700, Sobic.003G354600, Sobic.004G052200, Sobic.004G358600, Sobic.009G244100, Sobic.008G008000, Sobic.009G242200, Sobic.004G264700, Sobic.002G318800, Sobic.004G212200, Sobic.007G210000, Sobic.006G116300, Sobic.K026200,
Sobic.006G006300, Sobic.001G057600, Sobic.004G020700, Sobic.004G161650, Sobic.005G028600, Sobic.007G001200, Sobic.007G110700, Sobic.001G432800, Sobic.007G142100, Sobic.005G032600, Sobic.001G335000, Sobic.009G244000, Sobic.002G127800, Sobic.008G156000, Sobic.003G067600, Sobic.003G195400, Sobic.010G144000, Sobic.003G338500, Sobic.002G413700, Sobic.002G090500, Sobic.010G182300, Sobic.001G084900, Sobic.003G290000, Sobic.003G184500, Sobic.003G404500,
Sobic.002G247300, Sobic.005G060300, Sobic.009G175600, Sobic.006G265300, Sobic.001G053200, Sobic.002G422500, Sobic.002G251700, Sobic.001G233600, Sobic.007G116766, Sobic.007G132000, Sobic.010G043500, Sobic.009G032500, Sobic.007G017800, Sobic.002G058000, Sobic.001G261476, Sobic.003G180600, Sobic.002G079500, Sobic.010G207100, Sobic.002G339200, Sobic.004G252400, Sobic.001G294500, Sobic.003G128600, Sobic.001G523400, Sobic.002G117000, Sobic.010G205500,
Sobic.002G033000, Sobic.006G041866, Sobic.009G258100, Sobic.006G021100, Sobic.002G233600, Sobic.010G016300, Sobic.007G226300, Sobic.006G133400, Sobic.001G380300, Sobic.002G207400, Sobic.010G117050, Sobic.007G164400, Sobic.003G432300, Sobic.003G177500, Sobic.005G125200, Sobic.007G206100, Sobic.004G124400, Sobic.003G191500, Sobic.007G120200, Sobic.002G231500, Sobic.001G253200, Sobic.005G088600, Sobic.003G436900, Sobic.008G132600, Sobic.008G060000,
Sobic.001G512700, Sobic.009G243900, Sobic.001G175800, Sobic.006G279100, Sobic.001G259850, Sobic.004G058050, Sobic.009G114800, Sobic.003G393500, Sobic.002G219900, Sobic.009G005900, Sobic.009G176600, Sobic.004G053600, Sobic.006G210300, Sobic.009G059500, Sobic.009G028650, Sobic.004G146900, Sobic.007G090475, Sobic.007G172700, Sobic.006G169950, Sobic.005G163700, Sobic.005G164000, Sobic.002G430100, Sobic.002G273200, Sobic.004G058500, Sobic.004G079800,
Sobic.002G400300, Sobic.003G184699, Sobic.010G092400, Sobic.003G368300, Sobic.003G135900, Sobic.003G280600, Sobic.002G216650, Sobic.010G014400, Sobic.003G315332, Sobic.003G168100, Sobic.004G274900, Sobic.006G112300, Sobic.007G017900, Sobic.010G044200, Sobic.004G292866, Sobic.006G203700, Sobic.006G281600, Sobic.003G192400, Sobic.001G091300, Sobic.002G142500, Sobic.005G115800, Sobic.001G368700, Sobic.001G013600, Sobic.005G211500, Sobic.002G278600,
Sobic.002G166900, Sobic.002G254600, Sobic.010G122300, Sobic.004G172350, Sobic.009G207500, Sobic.001G137800, Sobic.003G352100, Sobic.010G047400, Sobic.003G266400, Sobic.005G194300, Sobic.004G290800, Sobic.001G446100, Sobic.004G123400, Sobic.005G206800, Sobic.001G152100, Sobic.003G352800, Sobic.010G269800, Sobic.003G144200, Sobic.001G228700, Sobic.006G021200, Sobic.007G165900, Sobic.009G132900, Sobic.005G232200, Sobic.009G127500, Sobic.007G147000,
Sobic.003G368400, Sobic.004G189900, Sobic.003G096000, Sobic.008G127100, Sobic.006G145200, Sobic.009G067501, Sobic.003G013000, Sobic.002G090300, Sobic.010G070600, Sobic.010G213600, Sobic.002G246400, Sobic.001G192200, Sobic.008G140900, Sobic.001G123600, Sobic.006G007650, Sobic.005G168200, Sobic.001G147000, Sobic.008G049701, Sobic.003G106800, Sobic.006G277000, Sobic.001G276700, Sobic.001G417600, Sobic.010G250000, Sobic.009G056800, Sobic.010G250900,
Sobic.001G527300, Sobic.007G010100, Sobic.007G104600, Sobic.002G185200, Sobic.001G318300, Sobic.007G223000, Sobic.002G132801, Sobic.001G154100, Sobic.003G112200, Sobic.002G058700, Sobic.001G166750, Sobic.010G057666, Sobic.005G135300, Sobic.009G101300, Sobic.002G168000, Sobic.004G007133, Sobic.007G162901, Sobic.002G141300, Sobic.004G331400, Sobic.001G457600, Sobic.001G025400, Sobic.009G139500, Sobic.003G040500, Sobic.002G308500, Sobic.005G067300,
Sobic.001G168250, Sobic.003G198048, Sobic.005G142000, Sobic.002G051500, Sobic.001G485800, Sobic.010G171400, Sobic.008G022500, Sobic.007G218200, Sobic.002G086500, Sobic.002G233500, Sobic.001G161200, Sobic.010G117850, Sobic.001G160100, Sobic.003G205200, Sobic.007G200600, Sobic.001G290500, Sobic.007G038366, Sobic.003G075800, Sobic.007G082500, Sobic.009G246500, Sobic.008G072200, Sobic.006G122000, Sobic.002G154450, Sobic.001G305200, Sobic.002G110500,
Sobic.004G225200, Sobic.004G195900, Sobic.004G015900, Sobic.002G031000, Sobic.002G270500, Sobic.004G326300, Sobic.001G159500, Sobic.006G054700, Sobic.010G277700, Sobic.001G538866, Sobic.003G084200, Sobic.007G132300, Sobic.007G002900, Sobic.001G117900, Sobic.005G048200, Sobic.003G071700, Sobic.003G300300, Sobic.002G327000, Sobic.004G171800, Sobic.002G071100, Sobic.001G206300, Sobic.006G021000, Sobic.003G435400, Sobic.002G150100, Sobic.001G171850,
Sobic.008G008701, Sobic.002G325000, Sobic.008G059200, Sobic.008G003700, Sobic.004G355900, Sobic.010G020600, Sobic.001G401800, Sobic.006G147101, Sobic.003G223000, Sobic.003G410100, Sobic.001G521750, Sobic.009G079400, Sobic.006G232700, Sobic.003G274000, Sobic.001G110300, Sobic.001G334200, Sobic.006G158100, Sobic.002G297900, Sobic.005G193600, Sobic.001G420150, Sobic.010G185300, Sobic.001G135650, Sobic.009G059000, Sobic.003G021600, Sobic.010G056500,
Sobic.007G182300, Sobic.001G310133, Sobic.009G014332, Sobic.010G007300, Sobic.003G137200, Sobic.005G102451, Sobic.003G413550, Sobic.010G118800, Sobic.006G023100, Sobic.001G252200, Sobic.005G078000, Sobic.002G137100, Sobic.007G175900, Sobic.009G059600, Sobic.002G299700, Sobic.010G093300, Sobic.006G039000, Sobic.003G247000, Sobic.001G338500, Sobic.009G171750, Sobic.001G008400, Sobic.003G433400, Sobic.004G050300, Sobic.004G057700, Sobic.006G221400,
Sobic.004G155700, Sobic.008G098230, Sobic.010G100432, Sobic.008G111800, Sobic.006G161200, Sobic.007G098000, Sobic.007G026400, Sobic.003G154700, Sobic.003G222000, Sobic.006G257100, Sobic.001G488950, Sobic.003G329900, Sobic.006G086600, Sobic.008G166250, Sobic.008G088836, Sobic.002G286500, Sobic.003G321700, Sobic.002G113033, Sobic.002G143766, Sobic.004G137200, Sobic.007G176800, Sobic.010G160850, Sobic.001G278800, Sobic.001G461700, Sobic.001G172700,
Sobic.008G056350, Sobic.003G159400, Sobic.001G531600, Sobic.010G046100, Sobic.002G233200, Sobic.003G125100, Sobic.009G218900, Sobic.010G158200, Sobic.010G130100, Sobic.005G229100, Sobic.009G025400, Sobic.007G028200, Sobic.001G364900, Sobic.007G115200, Sobic.001G482800, Sobic.001G543000, Sobic.004G003501, Sobic.008G029500, Sobic.006G282000, Sobic.002G269300, Sobic.010G050200, Sobic.001G173900, Sobic.007G014600, Sobic.003G001800, Sobic.002G175500,
Sobic.004G069000, Sobic.006G272400, Sobic.008G175400, Sobic.002G411700, Sobic.002G143500, Sobic.001G264100, Sobic.002G342300, Sobic.004G308800, Sobic.001G384300, Sobic.007G001800, Sobic.005G106101, Sobic.001G308800, Sobic.009G032400, Sobic.001G348500, Sobic.010G229300, Sobic.010G017400, Sobic.006G099400, Sobic.001G281900, Sobic.010G235200, Sobic.007G169000, Sobic.002G023000, Sobic.001G463700, Sobic.006G232800, Sobic.007G007200, Sobic.002G201400,
Sobic.002G037600, Sobic.007G002400, Sobic.003G240100, Sobic.002G375950, Sobic.001G235000, Sobic.005G181400, Sobic.008G083500, Sobic.003G324100, Sobic.010G041600, Sobic.007G071000, Sobic.005G132800, Sobic.006G103200, Sobic.007G037800, Sobic.009G054400, Sobic.002G008900, Sobic.008G174500, Sobic.001G182300, Sobic.005G175150, Sobic.002G396400, Sobic.001G032200, Sobic.007G211300, Sobic.004G187000, Sobic.010G147100, Sobic.010G273900, Sobic.008G165100,
Sobic.006G044301, Sobic.010G178000, Sobic.010G164000, Sobic.003G025600, Sobic.001G062750, Sobic.009G121600, Sobic.010G103400, Sobic.001G072300, Sobic.001G392800, Sobic.006G086700, Sobic.010G233400, Sobic.001G462700, Sobic.010G256300, Sobic.003G044800, Sobic.005G090800, Sobic.001G244000, Sobic.001G335201, Sobic.007G152500, Sobic.008G006700, Sobic.003G283600, Sobic.005G221100, Sobic.007G021700, Sobic.010G067900, Sobic.001G528900, Sobic.010G056600,
Sobic.001G042800, Sobic.002G034301, Sobic.004G134300, Sobic.002G282150, Sobic.007G221800, Sobic.009G116200, Sobic.004G128666, Sobic.008G053600, Sobic.008G082100, Sobic.010G152700, Sobic.004G060400, Sobic.002G256000, Sobic.006G254000, Sobic.001G319650, Sobic.001G200500, Sobic.007G146001, Sobic.010G050900, Sobic.004G188000, Sobic.008G162201, Sobic.010G077300, Sobic.004G293100, Sobic.004G083250, Sobic.003G252900, Sobic.002G245800, Sobic.003G277550,
Sobic.009G005500, Sobic.002G350000, Sobic.009G180800, Sobic.001G382000, Sobic.005G024200, Sobic.001G278000, Sobic.007G205600, Sobic.004G301200, Sobic.007G187000, Sobic.003G434300, Sobic.005G048900, Sobic.001G359500, Sobic.006G275000, Sobic.002G379750, Sobic.003G013700, Sobic.001G112400, Sobic.006G062466, Sobic.008G083650, Sobic.003G414000, Sobic.001G185800, Sobic.003G201800, Sobic.005G147500, Sobic.001G173700, Sobic.003G074900, Sobic.003G427500,
Sobic.009G100800, Sobic.009G017800, Sobic.008G066900, Sobic.008G189500, Sobic.010G193600, Sobic.005G142700, Sobic.002G316100, Sobic.002G239450, Sobic.009G253000, Sobic.001G342200, Sobic.005G023201, Sobic.008G149100, Sobic.004G034400, Sobic.007G043100, Sobic.002G247600, Sobic.003G174301, Sobic.009G139200, Sobic.002G255600, Sobic.009G018000, Sobic.002G101600, Sobic.009G155700, Sobic.003G407100, Sobic.008G111600, Sobic.002G308000, Sobic.009G114200,
Sobic.009G062800, Sobic.004G152100, Sobic.003G052700, Sobic.001G331800, Sobic.002G282400, Sobic.002G355800, Sobic.003G097200, Sobic.005G173700, Sobic.001G395600, Sobic.009G005600, Sobic.007G171400, Sobic.002G044900, Sobic.007G162500, Sobic.003G068600, Sobic.009G198100, Sobic.007G185000, Sobic.004G251500, Sobic.001G460000, Sobic.008G068200, Sobic.010G107400, Sobic.001G511800, Sobic.004G158901, Sobic.003G176000, Sobic.010G273800, Sobic.001G090200,
Sobic.009G173700, Sobic.002G211700, Sobic.010G148866, Sobic.008G046900, Sobic.003G195500, Sobic.006G024000, Sobic.004G061200, Sobic.002G383100, Sobic.005G016550, Sobic.001G429700, Sobic.010G077100, Sobic.004G334900, Sobic.002G343500, Sobic.007G220900, Sobic.003G060000, Sobic.010G276900, Sobic.001G132600, Sobic.002G084700, Sobic.001G067850, Sobic.010G019600, Sobic.007G092200, Sobic.009G099150, Sobic.005G095700, Sobic.006G263600, Sobic.003G089300,
Sobic.010G048600, Sobic.004G102800, Sobic.001G002600, Sobic.001G224000, Sobic.003G099100, Sobic.001G346600, Sobic.002G197300, Sobic.004G162900, Sobic.004G334700, Sobic.008G043300, Sobic.009G230200, Sobic.001G111000, Sobic.010G123100, Sobic.006G201900, Sobic.003G355100, Sobic.001G057100, Sobic.010G207400, Sobic.009G128101, Sobic.002G073300, Sobic.010G007100, Sobic.002G382500, Sobic.008G179200, Sobic.001G124200, Sobic.003G255800, Sobic.006G085900,
Sobic.003G370900, Sobic.001G512300, Sobic.001G477400, Sobic.009G168100, Sobic.001G140400, Sobic.004G359300, Sobic.001G083100, Sobic.003G371900, Sobic.001G329701, Sobic.001G538600, Sobic.004G200800, Sobic.004G291300, Sobic.005G139000, Sobic.001G372900, Sobic.008G007800, Sobic.003G259100, Sobic.009G192700, Sobic.007G181600, Sobic.005G183450, Sobic.004G218600, Sobic.004G337500, Sobic.007G119000, Sobic.003G120400, Sobic.002G135000, Sobic.002G334100,
Sobic.007G081900, Sobic.004G186300, Sobic.004G054500, Sobic.001G034600, Sobic.004G195300, Sobic.010G097250, Sobic.009G094300, Sobic.001G502500, Sobic.003G083900, Sobic.003G396700, Sobic.003G055800, Sobic.006G020350, Sobic.008G117900, Sobic.004G359100, Sobic.001G529000, Sobic.001G454900, Sobic.002G287600, Sobic.004G071650, Sobic.001G347800, Sobic.004G066000, Sobic.004G025600, Sobic.001G451000, Sobic.003G273900, Sobic.004G071401, Sobic.001G063200,
Sobic.004G202900, Sobic.004G240000, Sobic.009G076400, Sobic.008G035666, Sobic.001G354400, Sobic.010G036301, Sobic.009G226900, Sobic.004G078500, Sobic.005G100300, Sobic.002G084300, Sobic.002G088100, Sobic.002G132900, Sobic.003G194500, Sobic.002G015100, Sobic.006G226300, Sobic.007G166300, Sobic.006G274700, Sobic.003G002501, Sobic.005G102300, Sobic.005G001300, Sobic.007G112832, Sobic.001G457700, Sobic.003G436300, Sobic.009G162200, Sobic.009G203733,
Sobic.007G148200, Sobic.005G007200, Sobic.002G238100, Sobic.008G147200, Sobic.009G116900, Sobic.006G220200, Sobic.003G195600, Sobic.008G159800, Sobic.009G072333, Sobic.003G145000, Sobic.010G236950, Sobic.009G243400, Sobic.009G157900, Sobic.003G196000, Sobic.004G079500, Sobic.002G043000, Sobic.007G031800, Sobic.001G221750, Sobic.003G222700, Sobic.004G278700, Sobic.001G285100, Sobic.001G446400, Sobic.003G132700, Sobic.005G230200, Sobic.001G468300,
Sobic.009G043800, Sobic.005G083100, Sobic.004G168500, Sobic.007G024000, Sobic.003G088700, Sobic.003G031900, Sobic.001G459100, Sobic.004G082050, Sobic.003G083200, Sobic.004G185400, Sobic.001G137400, Sobic.002G375900, Sobic.004G171350, Sobic.005G152600, Sobic.004G196101, Sobic.009G225200, Sobic.004G222800, Sobic.006G249300, Sobic.001G050900, Sobic.009G016000, Sobic.002G333300, Sobic.005G033300, Sobic.010G097400, Sobic.006G018800, Sobic.010G118600,
Sobic.004G134900, Sobic.009G124600, Sobic.001G199100, Sobic.004G274100, Sobic.003G002600, Sobic.001G526800, Sobic.009G176100, Sobic.009G153600, Sobic.003G160433, Sobic.001G060401, Sobic.004G188800, Sobic.006G036500, Sobic.007G223200, Sobic.006G134400, Sobic.006G222400, Sobic.006G091850, Sobic.003G183900, Sobic.001G142501, Sobic.009G140300, Sobic.007G116950, Sobic.002G035600, Sobic.005G059100, Sobic.007G116400, Sobic.004G279500, Sobic.007G145200,
Sobic.001G195600, Sobic.004G093900, Sobic.008G127200, Sobic.007G053000, Sobic.003G389000, Sobic.008G167700, Sobic.001G502000, Sobic.004G050600, Sobic.006G024600, Sobic.007G210900, Sobic.003G175800, Sobic.006G196900, Sobic.004G224200, Sobic.007G188500, Sobic.003G349000, Sobic.002G225100, Sobic.008G157200, Sobic.008G041600, Sobic.002G098600, Sobic.001G302400, Sobic.005G172900, Sobic.008G142700, Sobic.001G179900, Sobic.007G086900, Sobic.004G076732,
Sobic.003G277700, Sobic.006G074400, Sobic.002G056500, Sobic.005G208950, Sobic.007G112000, Sobic.010G093100, Sobic.003G128850, Sobic.002G327400, Sobic.003G411200, Sobic.005G067600, Sobic.010G022350, Sobic.010G230900, Sobic.004G184200, Sobic.002G141200, Sobic.001G414400, Sobic.001G324800, Sobic.010G205800, Sobic.004G358800, Sobic.003G203400, Sobic.009G030300, Sobic.001G410700, Sobic.006G059300, Sobic.006G235700, Sobic.003G347560, Sobic.004G042100,
Sobic.009G086200, Sobic.002G243650, Sobic.001G261100, Sobic.002G009800, Sobic.003G312500, Sobic.009G197500, Sobic.007G199300, Sobic.002G416250, Sobic.006G084400, Sobic.004G146700, Sobic.009G238850, Sobic.003G317000, Sobic.007G002500, Sobic.002G144275, Sobic.006G269101, Sobic.006G066050, Sobic.003G124800, Sobic.003G436200, Sobic.009G048300, Sobic.006G199300, Sobic.001G139400, Sobic.001G111800, Sobic.010G026600, Sobic.006G056200, Sobic.K003100,
Sobic.009G191000, Sobic.003G356100, Sobic.010G085400, Sobic.005G104300, Sobic.010G133500, Sobic.006G051750, Sobic.010G227200, Sobic.004G212250, Sobic.001G436800, Sobic.008G119250, Sobic.004G174100, Sobic.002G045400, Sobic.003G051300, Sobic.003G363500, Sobic.001G097100, Sobic.005G029000, Sobic.006G125700, Sobic.006G139900, Sobic.007G180600, Sobic.010G054600, Sobic.002G109600, Sobic.002G298800, Sobic.003G216600, Sobic.008G176900, Sobic.005G016200,
Sobic.010G136400, Sobic.010G058900, Sobic.006G270000, Sobic.004G341200, Sobic.008G013400, Sobic.003G154450, Sobic.002G024650, Sobic.001G408500, Sobic.001G064500, Sobic.007G215100, Sobic.001G188400, Sobic.003G386300, Sobic.006G271700, Sobic.005G211301, Sobic.001G485901, Sobic.004G261800, Sobic.002G026150, Sobic.003G062600, Sobic.002G003000, Sobic.006G030001, Sobic.008G186200, Sobic.007G004400, Sobic.004G077900, Sobic.010G192300, Sobic.002G116500,
Sobic.004G305800, Sobic.007G168400, Sobic.001G478800, Sobic.009G043100, Sobic.008G190900, Sobic.006G148800, Sobic.001G135100, Sobic.001G518700, Sobic.001G309900, Sobic.004G156666, Sobic.010G261900, Sobic.010G075000, Sobic.008G059000, Sobic.001G191100, Sobic.005G124300, Sobic.005G030500, Sobic.002G313000, Sobic.001G210600, Sobic.001G048900, Sobic.003G067900, Sobic.007G108400, Sobic.001G371750, Sobic.003G249300, Sobic.006G117900, Sobic.002G202350

Regulon: Sobic.001G526800 targets
